# Cell cycle organisation > cytokinesis > endoplasmic reticulum (ER) reorganisation

Organism: Digitaria exilis
Source: MapMan bin assignment (PLAZA 5.0)

Cell cycle organisation > cytokinesis > endoplasmic reticulum (ER) reorganisation > ER-associated protein (Reticulon) (26):
Dexi1A01G0011560, Dexi1B01G0010980, Dexi2A01G0002740, Dexi2B01G0002560, Dexi3A01G0018320, Dexi3A01G0027660, Dexi3B01G0018780, Dexi3B01G0028540, Dexi4B01G0014020, Dexi5A01G0001370, Dexi5A01G0007300, Dexi5A01G0026210, Dexi5B01G0001080, Dexi5B01G0007700, Dexi5B01G0024170, Dexi5B01G0026490, Dexi5B01G0032820, Dexi7A01G0022450, Dexi7B01G0023180, Dexi9A01G0006420, Dexi9A01G0036550, Dexi9B01G0006120, Dexi9B01G0035210, DexiUA01G0006560, DexiUA01G0014980,
DexiUA01G0019980

Cell cycle organisation > cytokinesis > endoplasmic reticulum (ER) reorganisation > ER tubulae formation factor (RHD3/RL) (8):
Dexi1B01G0013560, Dexi1A01G0014380, Dexi3A01G0034730, Dexi1B01G0008790, Dexi1A01G0009090, Dexi3B01G0036500, Dexi8A01G0013360, Dexi8B01G0012110

Cell cycle organisation > cytokinesis > endoplasmic reticulum (ER) reorganisation > regulatory E3 ubiquitin protein ligase (LUNAPARK) (7):
Dexi1A01G0021060, Dexi1B01G0019660, Dexi1B01G0031380, Dexi7A01G0012960, Dexi7A01G0022700, Dexi7B01G0013750, Dexi7B01G0023400

Cell cycle organisation > cytokinesis > endoplasmic reticulum (ER) reorganisation > ER body formation factor (NAIP) (10):
- Dexi5A01G0028170
- Dexi9A01G0014490
- Dexi7B01G0019570
- Dexi7A01G0018780
- Dexi3B01G0024980
- Dexi7B01G0019560
- Dexi3A01G0024310
- Dexi5B01G0028410
- Dexi9A01G0014480
- Dexi9B01G0014150

Identifier: 13.4.5
Parent bin: Cell cycle organisation > cytokinesis
Child terms with annotated genes: Cell cycle organisation > cytokinesis > endoplasmic reticulum (ER) reorganisation > ER-associated protein (Reticulon) (26); Cell cycle organisation > cytokinesis > endoplasmic reticulum (ER) reorganisation > ER tubulae formation factor (RHD3/RL) (8); Cell cycle organisation > cytokinesis > endoplasmic reticulum (ER) reorganisation > regulatory E3 ubiquitin protein ligase (LUNAPARK) (7); Cell cycle organisation > cytokinesis > endoplasmic reticulum (ER) reorganisation > ER body formation factor (NAIP) (10)
